# Valine, leucine and isoleucine degradation - Streptococcus anginosus SA1
KEGG pathway sans00280
Organism: Streptococcus anginosus SA1 (Prokaryotes > Bacteria > Bacilli > Streptococcus)
Derived from the reference map by orthology, which does not show that the pathway is active here.
Class: Metabolism > Amino acid metabolism

Reactions:
* L-Leucine <=> 4-Methyl-2-oxopentanoate. L-Leucine + 2-Oxoglutarate <=> 4-Methyl-2-oxopentanoate + L-Glutamate (R01090, EC 2.6.1.42). Catalysed by branched-chain amino acid aminotransferase: DK43_05365.
* Enzyme N6-(dihydrolipoyl)lysine => Enzyme N6-(lipoyl)lysine. Enzyme N6-(dihydrolipoyl)lysine + NAD+ <=> Enzyme N6-(lipoyl)lysine + NADH + H+ (R07618, EC 1.8.1.4). Catalysed by dihydrolipoyl dehydrogenase: DK43_05535.
* Acetyl-CoA <=> Acetoacetyl-CoA. 2 Acetyl-CoA <=> CoA + Acetoacetyl-CoA (R00238, EC 2.3.1.9). Catalysed by acetyl-CoA C-acetyltransferase: DK43_05430.
* Acetyl-CoA + Acetoacetyl-CoA => (S)-3-Hydroxy-3-methylglutaryl-CoA. (S)-3-Hydroxy-3-methylglutaryl-CoA + CoA <=> Acetyl-CoA + H2O + Acetoacetyl-CoA (R01978, EC 2.3.3.10). Catalysed by hydroxymethylglutaryl-CoA synthase: DK43_09275.
* L-Valine <=> 3-Methyl-2-oxobutanoic acid. L-Valine + 2-Oxoglutarate <=> 3-Methyl-2-oxobutanoic acid + L-Glutamate (R01214, EC 2.6.1.42). Catalysed by branched-chain amino acid aminotransferase: DK43_05365.
* L-Isoleucine <=> (S)-3-Methyl-2-oxopentanoic acid. L-Isoleucine + 2-Oxoglutarate <=> (S)-3-Methyl-2-oxopentanoic acid + L-Glutamate (R02199, EC 2.6.1.42). Catalysed by branched-chain amino acid aminotransferase: DK43_05365.

Compounds on the reference map, across all species:
Acetyl-CoA; Thiamin diphosphate; Succinyl-CoA; Propanoyl-CoA; L-Leucine; 3-Methyl-2-oxobutanoic acid; Acetoacetate; L-Valine; 4-Methyl-2-oxopentanoate; Acetoacetyl-CoA; 2-Methyl-3-oxopropanoate; (S)-3-Hydroxy-3-methylglutaryl-CoA; L-Isoleucine; 2-Methylpropanoyl-CoA; (S)-3-Methyl-2-oxopentanoic acid; (S)-Methylmalonyl-CoA; (R)-3-Amino-2-methylpropanoate; (R)-Methylmalonyl-CoA; Methylmalonate; 3-Methylbutanoyl-CoA; 3-Methylcrotonyl-CoA; 3-Methylglutaconyl-CoA; L-3-Aminoisobutanoate; 2-Methylacetoacetyl-CoA; 2-Methylbut-2-enoyl-CoA; 2-Methylprop-2-enoyl-CoA; (2S,3S)-3-Hydroxy-2-methylbutanoyl-CoA; Branched chain fatty acid; 3-Hydroxyisovaleryl-CoA; (S)-3-Hydroxyisobutyryl-CoA; (S)-3-Hydroxyisobutyrate; (S)-Methylmalonate semialdehyde; Enzyme N6-(lipoyl)lysine; Enzyme N6-(dihydrolipoyl)lysine; 3-Methyl-1-hydroxybutyl-ThPP; [Dihydrolipoyllysine-residue (2-methylpropanoyl)transferase] S-(3-methylbutanoyl)dihydrolipoyllysine; 2-Methyl-1-hydroxypropyl-ThPP; [Dihydrolipoyllysine-residue (2-methylpropanoyl)transferase] S-(2-methylpropanoyl)dihydrolipoyllysine; 2-Methyl-1-hydroxybutyl-ThPP; [Dihydrolipoyllysine-residue (2-methylpropanoyl)transferase] S-(2-methylbutanoyl)dihydrolipoyllysine; (S)-2-Methylbutanoyl-CoA; 3-Hydroxyisovalerate

Related pathways:
* Citrate cycle (TCA cycle); Pyrimidine metabolism; Valine, leucine and isoleucine biosynthesis; Propanoate metabolism; Terpenoid backbone biosynthesis
